L-arabinan degradation in Cadophora malorum

Class: Glycan metabolism. Proteins placed by automatic annotation (unreviewed entries).

Other members. Genes: ABF1 (IFR04_007392, A0A8H7THV0), IFR04_005759 (A0A8H7TLJ2), IFR04_007036 (A0A8H7W911), IFR04_002847 (A0A8H7WFQ6), IFR04_000800 (A0A8H7WK15), IFR04_000376 (A0A8H7WKE5), IFR04_002306 (A0A8H8BUL4)
